Organism: Pseudomonas pohangensis. Proteins placed by automatic annotation (unreviewed entries).

Sub-pathway: dinitrogen from nitrate
Step 4 of 4: nitrous-oxide reductase (EC 1.7.2.4). Genes: nosZ (SAMN05216296_1551, A0A1H2FFI2)
  N2 + 2 Fe(III)-[cytochrome c] + H2O = nitrous oxide + 2 Fe(II)-[cytochrome c] + 2 H(+) [RHEA:43108]

Pathway: nitrate reduction (denitrification) (nitrogen metabolism) in Pseudomonas pohangensis.
